Folate biosynthesis in Paraclostridium dentum
Subsystem of 2662455.3 (emmamglass/ProbioticsAndWomensHealth), a genome-scale metabolic model of Paraclostridium dentum. It holds 13 reactions and 18 genes.
The model file names no subsystems; reactions are grouped by the subsystem or pathway that their identifiers have in BiGG, VMH, KEGG or MetaCyc, so a group may be only a fragment of its pathway.
The model names genes by KEGG entries, such as dka:DKAM_0214. These are probably homologs, not this organism's own genes.

1. Molybdenum Cofactor Biosynthesis Protein 1, EC 4.1.99.18
   H2O + GTP → 8-amino-2,12,12-trihydroxy-4,4a,5a,6,9,10,11,11a,12,12a-decahydro-[1,3,2]dioxaphosphinino[4',5':5,6]pyrano[3,2-g]pteridine 2-oxide + PPi + H+  (cytosol)
   Genes: dka:DKAM_0214 or cma:Cmaq_1669 or hcv:FTV88_2809 or mpz:Marpi_1498 or roc:HF520_07330 or psor:RSJ16_11110

2. Aminodeoxychorismate Synthase, EC 2.6.1.85
   L-Glutamine + Chorismate ⇌ ADC + L-Glutamate  (cytosol)
   Genes: psor:RSJ16_07015 or psor:RSJ16_07010

3. 7,8-dihydrofolate synthetase, EC 6.3.2.12, 6.3.2.17
   ATP + L-Glutamate + Dihydropteroate → ADP + Phosphate + H+ + Dihydrofolate  (cytosol)
   Genes: psor:RSJ16_01950

4. Aminodeoxychorismate Lyase, EC 4.1.3.38
   ADC → Pyruvate + H+ + ABEE  (cytosol)
   Genes: psor:RSJ16_07020

5. (2-amino-4-hydroxy-7,8-dihydropteridin-6-yl)methyl-diphosphate:4-aminobenzoate 2-amino-4-hydroxydihydropteridine-6-methenyltransferase, EC 2.5.1.15
   ABEE + 2-Amino-4-hydroxy-6-hydroxymethyl-7-8-dihydropteridinediphosphate → Dihydropteroate + PPi  (cytosol)
   Genes: psor:RSJ16_07035

6. 2-Amino-4-hydroxy-6-hydroxymethyl-7,8-dihydropteridine:4-, EC 2.5.1.15
   ABEE + 6-hydroxymethyl dihydropterin ⇌ H2O + Dihydropteroate  (cytosol)
   Genes: psor:RSJ16_07035

7. Gtp 8,9-Hydrolase, EC 3.5.4.16
   H2O + GTP → Formamidopyrimidine nucleoside triphosphate + H+  (cytosol)
   Genes: fmo:C4N19_01830 or psor:RSJ16_07030

8. Formamidopyrimidine Nucleoside Triphosphate Amidohydrolase, EC 3.5.4.16
   H2O + Formamidopyrimidine nucleoside triphosphate ⇌ 2,5-Diaminopyrimidine nucleoside triphosphate + Formate + H+  (cytosol)
   Genes: fmo:C4N19_01830 or psor:RSJ16_07030

9. 2,5-Diaminopyrimidine Nucleoside Triphosphate Mutase, EC 3.5.4.16
   2,5-Diaminopyrimidine nucleoside triphosphate ⇌ 2,5-Diamino-6-(5'-triphosphoryl-3',4'-trihydroxy-2'-oxopentyl)- amino-4-oxopyrimidine  (cytosol)
   Genes: fmo:C4N19_01830 or psor:RSJ16_07030

10. 2-Amino-4-Hydroxy-6-(Erythro-1,2,3-Trihydroxypropyl) Dihydropteridine Triphosphate Hydrolase, EC 3.5.4.16
   2,5-Diamino-6-(5'-triphosphoryl-3',4'-trihydroxy-2'-oxopentyl)- amino-4-oxopyrimidine → 7,8-Dihydroneopterin 3'-triphosphate + H2O  (cytosol)
   Genes: fmo:C4N19_01830 or psor:RSJ16_07030

11. 2-Amino-4-Hydroxy-6-(Erythro-1,2,3-Trihydroxypropyl) Dihydropteridine Triphosphate Phosphohydrolase (Alkaline Optimum), EC 3.1.3.1
   3 H2O + 7,8-Dihydroneopterin 3'-triphosphate → 3 Phosphate + 2 H+ + Dihydroneopterin  (cytosol)
   Genes: llm:llmg_1854 or pmo:Pmob_1448

12. Dihydroneopterin Aldolase, EC 4.1.2.25
   Dihydroneopterin ⇌ Glycolaldehyde + 6-hydroxymethyl dihydropterin  (cytosol)
   Genes: roc:HF520_05620 or psor:RSJ16_07040

13. 2-amino-4-hydroxy-6-hydroxymethyldihydropteridine diphosphokinase, EC 2.7.6.3
   ATP + 6-hydroxymethyl dihydropterin ⇌ AMP + 2 H+ + 2-Amino-4-hydroxy-6-hydroxymethyl-7-8-dihydropteridinediphosphate  (cytosol)
   Genes: psor:RSJ16_07045